Sulfur relay system - Arthrobacter sp. PAMC25564
KEGG pathway artp04122
Organism: Arthrobacter sp. PAMC25564 (Prokaryotes > Bacteria > Actinomycetota > Arthrobacter)
The steps and any description are KEGG's general ones. This genome's genes are matched to them by orthology.
Class: Genetic Information Processing > Folding, sorting and degradation

## Interactions and regulation (reference wiring, genes placed by orthology)
Key: -> activation, -| inhibition, => induced expression, =| repressed expression, --- binding, -+- dissociation, ..> indirect effect, -/- lost interaction, ... state change.
E5206_08230 [iscS]/E5206_09145 [iscS] -> E5206_08715 [TST]/E5206_11755 [TST]/E5206_15145 [TST]
E5206_03505 [moaD]/E5206_16325 [moaD] --- moeB
E5206_03505 [moaD]/E5206_16325 [moaD] -> E5206_16295 [MOCS2B]
E5206_08230 [iscS]/E5206_09145 [iscS] -> moeB

## Genes
E5206_08230: cysteine desulfurase [K04487; EC 2.8.1.7]
E5206_09145: cysteine desulfurase [K04487; EC 2.8.1.7]
E5206_08715: sulfurtransferase [K01011; EC 2.8.1.1, 2.8.1.2]
E5206_11755: sulfurtransferase [K01011; EC 2.8.1.1, 2.8.1.2]
E5206_15145: sulfurtransferase [K01011; EC 2.8.1.1, 2.8.1.2]
mnmA (E5206_08240): tRNA 2-thiouridine(34) synthase MnmA [K00566; EC 2.8.1.13]
E5206_16295: molybdenum cofactor biosynthesis protein MoaE [K03635; EC 2.8.1.12]
moaA (E5206_16320): GTP 3',8-cyclase MoaA [K03639; EC 4.1.99.22]
E5206_03505: molybdopterin synthase sulfur carrier subunit [K03636]
E5206_16325: MoaD/ThiS family protein [K03636]
moeB (E5206_08010): molybdopterin-synthase adenylyltransferase MoeB [K21147; EC 2.7.7.80, 2.7.7.-, 2.8.1.11, 2.8.1.-]
moaC (E5206_16305): cyclic pyranopterin monophosphate synthase MoaC [K03637; EC 4.6.1.17]
thiS (E5206_07980): sulfur carrier protein ThiS [K03154]
